Pentose and glucuronate interconversion in Rhodopirellula europaea 6C

Class: Carbohydrate metabolism. Proteins placed by automatic annotation (unreviewed entries).

Other members. Genes: RE6C_02148 (M2AWP5)
